Siroheme biosynthesis in Neptunicella marina

Class: Porphyrin-containing compound metabolism. Proteins placed by automatic annotation (unreviewed entries).

Sub-pathway: precorrin-2 from uroporphyrinogen III
Step 1 of 1: uroporphyrinogen-III C-methyltransferase (EC 2.1.1.107); precorrin-2 dehydrogenase (EC 1.3.1.76); sirohydrochlorin ferrochelatase (EC 4.99.1.4). Genes: cobA (H8B19_10150, A0A8J6IVI0)
  uroporphyrinogen III + 2 S-adenosyl-L-methionine = precorrin-2 + 2 S-adenosyl-L-homocysteine + H(+) [RHEA:32459]
  precorrin-2 + NAD(+) = sirohydrochlorin + NADH + 2 H(+) [RHEA:15613]
  siroheme + 2 H(+) = sirohydrochlorin + Fe(2+) [RHEA:24360]
